3-deoxy-D-manno-octulosonate biosynthesis in Paramagnetospirillum marisnigri

Class: Carbohydrate biosynthesis. Proteins placed by automatic annotation (unreviewed entries).

Sub-pathway: 3-deoxy-D-manno-octulosonate from D-ribulose 5-phosphate
Step 2 of 3: 3-deoxy-8-phosphooctulonate synthase (EC 2.5.1.55). Genes: kdsA (A6A04_15415, A0A178MSN7)
  D-arabinose 5-phosphate + phosphoenolpyruvate + H2O = 3-deoxy-alpha-D-manno-2-octulosonate-8-phosphate + phosphate [RHEA:14053]
